# RAMP3
Organism: Macaca mulatta

Ligands in cell-cell communication lists:
ADM: listed by ConnectomeDB2025; inferred from the human pair; PMID 12565884, 14712479, 15692146, 27013657, 30139742
ADM2: listed by ConnectomeDB2025; inferred from the human pair; PMID 30139742
CALCA: listed by ConnectomeDB2025; inferred from the human pair; PMID 12565884, 14722252, 15692146, 18599553, 30139742
CALCB: listed by ConnectomeDB2025; inferred from the human pair; PMID 15692146, 18599553, 26423127
IAPP: listed by ConnectomeDB2025; inferred from the human pair; PMID 25409149